L-valine biosynthesis in Deinococcus yavapaiensis KR-236

Class: Amino-acid biosynthesis. Proteins placed by automatic annotation (unreviewed entries).

Sub-pathway: L-valine from pyruvate
Step 1 of 4: acetolactate synthase (EC 2.2.1.6). Genes: DES52_101215 (A0A318SC52), DES52_101216 (A0A318SND4)
  2 pyruvate + H(+) = (2S)-2-acetolactate + CO2 [RHEA:25249]
Step 2 of 4: ketol-acid reductoisomerase (NADP(+)) (EC 1.1.1.86); ketol-acid reductoisomerase [NAD(P)(+)] (EC 1.1.1.383). Genes: ilvC (DES52_101217, A0A318SCQ2)
  (2R)-2,3-dihydroxy-3-methylbutanoate + NADP(+) = (2S)-2-acetolactate + NADPH + H(+) [RHEA:22068]
  (2R,3R)-2,3-dihydroxy-3-methylpentanoate + NADP(+) = (S)-2-ethyl-2-hydroxy-3-oxobutanoate + NADPH + H(+) [RHEA:13493]
Step 3 of 4: dihydroxy-acid dehydratase (EC 4.2.1.9). Genes: ilvD (DES52_101221, A0A318SF49)
  (2R,3R)-2,3-dihydroxy-3-methylpentanoate = (S)-3-methyl-2-oxopentanoate + H2O [RHEA:27694]
  (2R)-2,3-dihydroxy-3-methylbutanoate = 3-methyl-2-oxobutanoate + H2O [RHEA:24809]
Step 4 of 4: branched-chain-amino-acid transaminase (EC 2.6.1.42). Genes: ilvE (DES52_11140, A0A318S754)
  L-isoleucine + 2-oxoglutarate = (S)-3-methyl-2-oxopentanoate + L-glutamate [RHEA:24801]
  L-valine + 2-oxoglutarate = 3-methyl-2-oxobutanoate + L-glutamate [RHEA:24813]
  L-leucine + 2-oxoglutarate = 4-methyl-2-oxopentanoate + L-glutamate [RHEA:18321]
